A KEGG organism pathway
Organism: Mycetomoellerius zeteki (Eukaryotes > Animals > Insects > Hymenoptera)
The steps and any description are KEGG's general ones. This genome's genes are matched to them by orthology.
Only part of this genome's gene assignments is listed here.

## Reactions
5'-Deoxy-5-fluorocytidine => Doxifluridine (JP19/INN). 5'-Deoxy-5-fluorocytidine + H2O <=> 5'-Deoxy-5-fluorouridine + Ammonia (R08221, EC 3.5.4.5). Catalysed by cytidine deaminase: 108728906.
Fluorouracil (JP19/USP/INN) => 5,6-Dihydro-5-fluorouracil. 5-FU + NADPH + H+ <=> 5,6-Dihydro-5-fluorouracil + NADP+ (R08226, EC 1.3.1.2). Catalysed by dihydropyrimidine dehydrogenase (NADP+): su(r) (108730366).
5,6-Dihydro-5-fluorouracil => alpha-Fluoro-beta-ureidopropionic acid. 5,6-Dihydro-5-fluorouracil + H2O <=> alpha-Fluoro-beta-ureidopropionic acid (R08227, EC 3.5.2.2). Catalysed by dihydropyrimidinase: CRMP (108722833).
alpha-Fluoro-beta-ureidopropionic acid => alpha-Fluoro-beta-alanine. alpha-Fluoro-beta-ureidopropionic acid + H2O <=> alpha-Fluoro-beta-alanine + CO2 + Ammonia (R08228, EC 3.5.1.6). Catalysed by beta-ureidopropionase: pyd3 (108720586).
Fluorouracil (JP19/USP/INN) <=> 5-Fluorouridine. 5-FU + alpha-D-Ribose 1-phosphate <=> 5-Fluorouridine + Orthophosphate (R08229, EC 2.4.2.3). Catalysed by uridine phosphorylase: 108729211.
5-Fluorouridine => 5-Fluorouridine monophosphate. 5-Fluorouridine + ATP <=> 5-Fluorouridine monophosphate + ADP (R08232, EC 2.7.1.48). Catalysed by uridine kinase: 108723773, Uck (108723950).
5-Fluorouridine monophosphate => 5-Fluorouridine diphosphate. ATP + 5-Fluorouridine monophosphate <=> ADP + 5-Fluorouridine diphosphate (R11891, EC 2.7.4.14). Catalysed by UMP-CMP kinase: Dak1 (108730223).
5-Fluorouridine diphosphate => 5-Fluorodeoxyuridine diphosphate. 5-Fluorodeoxyuridine diphosphate + Thioredoxin disulfide + H2O <=> 5-Fluorouridine diphosphate + Thioredoxin (R11893, EC 1.17.4.1). Catalysed by ribonucleoside-diphosphate reductase subunit M2: RnrS (108722328).
5-Fluorodeoxyuridine diphosphate => 5-Fluorodeoxyuridine triphosphate. ATP + 5-Fluorodeoxyuridine diphosphate <=> ADP + 5-Fluorodeoxyuridine triphosphate (R11895, EC 2.7.4.6). Catalysed by nucleoside-diphosphate kinase: nmdyn-D7 (108720243), awd (108730034), 108731373.
5-Fluorodeoxyuridine monophosphate => 5-Fluorodeoxyuridine diphosphate. ATP + 5-Fluorodeoxyuridine monophosphate <=> ADP + 5-Fluorodeoxyuridine diphosphate (R11892, EC 2.7.4.14). Catalysed by UMP-CMP kinase: Dak1.
5-Fluorouridine diphosphate => 5-Fluorouridine triphosphate. ATP + 5-Fluorouridine diphosphate <=> ADP + 5-Fluorouridine triphosphate (R11894, EC 2.7.4.6). Catalysed by nucleoside-diphosphate kinase: nmdyn-D7, awd, 108731373.
Fluorouracil (JP19/USP/INN) => 5-Fluorouridine monophosphate. 5-FU + 5-Phospho-alpha-D-ribose 1-diphosphate <=> 5-Fluorouridine monophosphate + Diphosphate (R08231, EC 2.4.2.10). Catalysed by uridine monophosphate synthetase: r-l (108731964).
Mercaptopurine (INN) => 6-Thiourate. 6-Mercaptopurine + 2 H2O + 2 Oxygen <=> 6-Thiourate + 2 Hydrogen peroxide (R08235, EC 1.17.3.2). Catalysed by xanthine dehydrogenase/oxidase: ry (108720445), 108723123.
6-Thioinosine-5'-monophosphate => 6-Thioxanthine 5'-monophosphate. 6-Thioinosine-5'-monophosphate + NAD+ + H2O <=> 6-Thioxanthine 5'-monophosphate + NADH + H+ (R08240, EC 1.1.1.205). Catalysed by IMP dehydrogenase: ras (108728020).
6-Thioxanthine 5'-monophosphate => 6-Thioguanosine monophosphate. 6-Thioxanthine 5'-monophosphate + ATP + L-Glutamine + H2O <=> 6-Thioguanosine monophosphate + AMP + Diphosphate + L-Glutamate (R08244, EC 6.3.5.2). Catalysed by GMP synthase (glutamine-hydrolysing): bur (108728822).
6-Mercaptopurine ribonucleoside triphosphate => 6-Thioinosine-5'-monophosphate. 6-Mercaptopurine ribonucleoside triphosphate + H2O <=> 6-Thioinosine-5'-monophosphate + Diphosphate (R08243, EC 3.6.1.66). Catalysed by XTP/dITP diphosphohydrolase: 108728826.
SN-38 => SN38 glucuronide. SN-38 + UDP-glucuronate <=> SN38 glucuronide + UDP (R08259, EC 2.4.1.17). Catalysed by glucuronosyltransferase: 108724098.
SN38 glucuronide => SN-38. SN38 glucuronide + H2O <=> SN-38 + D-Glucuronate (R08260, EC 3.2.1.31). Catalysed by beta-glucuronidase: 108724803.

This pathway is Drug metabolism - other enzymes - Mycetomoellerius zeteki.
KEGG pathway mzt00983
Class: Metabolism > Xenobiotics biodegradation and metabolism
